AGORA2 Hafnia alvei HUMV 5920: Others
Organism: Hafnia alvei HUMV 5920
4 reactions and 7 genes.
Reactions are grouped by the subsystem they have in other AGORA2 strains.

1. Carnityl-CoA dehydratse, EC 4.2.1.149
   L-Carnitinyl-CoA <=> crotonobetainyl-CoA + H2O  (cytoplasm)
   Genes: Hafnia_alvei_HUMV_5920__.RAST.CDS.1939
   MetaNetX MNXR20191

2. Malonate decarboxylase, EC 4.1.1.89
   Malonate + H+ => Acetate + CO2  (cytoplasm)
   Genes: Hafnia_alvei_HUMV_5920__.RAST.CDS.192 and Hafnia_alvei_HUMV_5920__.RAST.CDS.190 and unknown genes and Hafnia_alvei_HUMV_5920__.RAST.CDS.189 and Hafnia_alvei_HUMV_5920__.RAST.CDS.188 and unknown gene
   MetaNetX MNXR8903

3. NADPH protein-disulfide oxidoreductase
   NADP+ + Protein dithiol <=> H+ + NADPH + Protein disulfide  (cytoplasm)
   Genes: Hafnia_alvei_HUMV_5920__.RAST.CDS.974
   MetaNetX MNXR7442

4. Peptide-methionine thioredoxin-disulfide S-oxidoreductase
   H2O + Peptide-L-methionine + Oxidized thioredoxin <=> Peptide-L-methionine (R)-S-oxide + Reduced thioredoxin  (cytoplasm)
   Genes: Hafnia_alvei_HUMV_5920__.RAST.CDS.3738
   MetaNetX MNXR85179